Organism: Pradoshia eiseniae. Proteins placed by automatic annotation (unreviewed entries).

Sub-pathway: sn-glycerol 3-phosphate from glycerol
Step 1 of 1: glycerol kinase (EC 2.7.1.30). Genes: glpK (CYL18_11940, A0A2S7MZ10)
  glycerol + ATP = sn-glycerol 3-phosphate + ADP + H(+) [RHEA:21644]

Sub-pathway: glycerone phosphate from sn-glycerol 3-phosphate (anaerobic route)
Step 1 of 1: glycerol-3-phosphate dehydrogenase (EC 1.1.5.3). Genes: CYL18_11935 (A0A2S7MZ51)
  a quinone + sn-glycerol 3-phosphate = dihydroxyacetone phosphate + a quinol [RHEA:18977]

Pathway: glycerol degradation via glycerol kinase pathway (polyol metabolism) in Pradoshia eiseniae.
